Organism: Avrilella dinanensis. Proteins placed by automatic annotation (unreviewed entries).

Sub-pathway: CDP-diacylglycerol from sn-glycerol 3-phosphate
Step 3 of 3: phosphatidate cytidylyltransferase (EC 2.7.7.41). Genes: CDL10_05440 (A0A2M9R5A5)
  a 1,2-diacyl-sn-glycero-3-phosphate + CTP + H(+) = a CDP-1,2-diacyl-sn-glycerol + diphosphate [RHEA:16229]

Pathway: CDP-diacylglycerol biosynthesis (phospholipid metabolism) in Avrilella dinanensis.
